GMP biosynthesis in Arthrobacter mobilis

Class: Purine metabolism. Proteins placed by automatic annotation (unreviewed entries).

Sub-pathway: GMP from XMP (L-Gln route)
Step 1 of 1: GMP synthase (glutamine-hydrolyzing) (EC 6.3.5.2). Genes: guaA (HGG74_03910, A0A7X6HBY8)
  XMP + L-glutamine + ATP + H2O = GMP + L-glutamate + AMP + diphosphate + 2 H(+) [RHEA:11680]
